Pathway: Phenylalanine, tyrosine and tryptophan biosynthesis - Peptostreptococcus equinus
KEGG pathway peb00400
Organism: Peptostreptococcus equinus (Prokaryotes > Bacteria > Clostridia > Peptostreptococcus)
Genes are placed on KEGG's reference pathway by orthology. The organism may not use every step.
Class: Metabolism > Amino acid metabolism

[Shikimate pathway, phosphoenolpyruvate + erythrose-4P => chorismate (module M00022, partly present)]
1) Phosphoenolpyruvate + D-Erythrose 4-phosphate => 2-Dehydro-3-deoxy-D-arabino-heptonate 7-phosphate. Phosphoenolpyruvate + D-Erythrose 4-phosphate + H2O <=> 2-Dehydro-3-deoxy-D-arabino-heptonate 7-phosphate + Orthophosphate (R01826, EC 2.5.1.54). Catalysed by 3-deoxy-7-phosphoheptulonate synthase: aroF (O0R46_02885).
2) 2-Dehydro-3-deoxy-D-arabino-heptonate 7-phosphate => 3-Dehydroquinate. 2-Dehydro-3-deoxy-D-arabino-heptonate 7-phosphate <=> 3-Dehydroquinate + Orthophosphate (R03083, EC 4.2.3.4). Catalysed by 3-dehydroquinate synthase: aroB (O0R46_02875).
3) 3-Dehydroquinate <=> 3-Dehydroshikimate. 3-Dehydroquinate <=> 3-Dehydroshikimate + H2O (R03084, EC 4.2.1.10). Catalysed by 3-dehydroquinate dehydratase I: aroD (O0R46_07865).
4) 3-Dehydroshikimate <=> Shikimate. Reaction R02413. No gene is listed for this step.
5) Shikimate => Shikimate 3-phosphate. Reaction R02412. No gene is listed for this step.
6) Shikimate 3-phosphate <=> 5-O-(1-Carboxyvinyl)-3-phosphoshikimate. Phosphoenolpyruvate + Shikimate 3-phosphate <=> Orthophosphate + 5-O-(1-Carboxyvinyl)-3-phosphoshikimate (R03460, EC 2.5.1.19). Catalysed by 3-phosphoshikimate 1-carboxyvinyltransferase: aroA (O0R46_09415).
7) 5-O-(1-Carboxyvinyl)-3-phosphoshikimate => Chorismate. 5-O-(1-Carboxyvinyl)-3-phosphoshikimate <=> Chorismate + Orthophosphate (R01714, EC 4.2.3.5). Catalysed by chorismate synthase: aroC (O0R46_09410).

[Further reactions]
- Chorismate <=> Prephenate (R01715, EC 5.4.99.5). Catalysed by chorismate mutase: O0R46_09405.
- Phenylpyruvate <=> L-Phenylalanine. L-Phenylalanine + 2-Oxoglutarate <=> Phenylpyruvate + L-Glutamate (R00694, EC 2.6.1.1). Catalysed by aspartate aminotransferase: O0R46_00730, O0R46_04210; aspartate aminotransferase: O0R46_02490.
- 3-(4-Hydroxyphenyl)pyruvate <=> L-Tyrosine. L-Tyrosine + 2-Oxoglutarate <=> 3-(4-Hydroxyphenyl)pyruvate + L-Glutamate (R00734, EC 2.6.1.1). Catalysed by aspartate aminotransferase: O0R46_00730, O0R46_04210; aspartate aminotransferase: O0R46_02490.
